L-proline biosynthesis in Vibrio palustris

Class: Amino-acid biosynthesis. Proteins placed by automatic annotation (unreviewed entries).

Sub-pathway: L-glutamate 5-semialdehyde from L-glutamate
Step 1 of 2: glutamate 5-kinase (EC 2.7.2.11). Genes: proB (VPAL9027_00139, A0A1R4AZY7)
  L-glutamate + ATP = L-glutamyl 5-phosphate + ADP [RHEA:14877]
Step 2 of 2: glutamate-5-semialdehyde dehydrogenase (EC 1.2.1.41). Genes: proA (VPAL9027_00140, A0A1R4AZZ4)
  L-glutamate 5-semialdehyde + phosphate + NADP(+) = L-glutamyl 5-phosphate + NADPH + H(+) [RHEA:19541]

Sub-pathway: L-proline from L-glutamate 5-semialdehyde
Step 1 of 1: pyrroline-5-carboxylate reductase (EC 1.5.1.2). Genes: proC (VPAL9027_02952, A0A1R4B7P4)
  L-proline + NADP(+) = (S)-1-pyrroline-5-carboxylate + NADPH + 2 H(+) [RHEA:14109]
  L-proline + NAD(+) = (S)-1-pyrroline-5-carboxylate + NADH + 2 H(+) [RHEA:14105]
